Organism: Chenopodium quinoa
Source: MapMan bin assignment (MapMan store resource 546)

Genes assigned to this bin (2):
- aur62001109-ra
- aur62008933-ra

MapMan bin: Protein modification > lipidation > glycophosphatidylinositol (GPI) anchor addition > GPI transamidase complex > component PIG-T
Identifier: 18.3.4.2.3
Parent bin: Protein modification > lipidation > glycophosphatidylinositol (GPI) anchor addition > GPI transamidase complex
